# Vesicle trafficking > post-Golgi trafficking > target membrane fusion

Organism: Saccharum spontaneum
Source: MapMan bin assignment (PLAZA 5.0)

Vesicle trafficking > post-Golgi trafficking > target membrane fusion > membrane fusion complexes (162):
Sspon.04G0000380-1A, Sspon.01G0010560-4D, Sspon.07G0002640-2B, Sspon.01G0048460-3P, Sspon.04G0005450-3C, Sspon.04G0005450-2B, Sspon.01G0024480-4D, Sspon.03G0022130-1A, Sspon.06G0028940-1C, Sspon.04G0019440-2D, Sspon.02G0019930-2P, Sspon.04G0015220-1T, Sspon.04G0000380-3D, Sspon.02G0021430-3D, Sspon.01G0006130-1P, Sspon.05G0012250-2B, Sspon.02G0040090-1B, Sspon.08G0001370-1A, Sspon.01G0048460-2P, Sspon.04G0015220-2B, Sspon.05G0002470-2B, Sspon.01G0003800-1A, Sspon.04G0015220-2P, Sspon.05G0006530-3C, Sspon.03G0022130-1P,
Sspon.03G0023700-2B, Sspon.05G0018680-1A, Sspon.02G0019930-3D, Sspon.05G0006530-1A, Sspon.01G0006130-1A, Sspon.07G0002640-4D, Sspon.01G0048460-2C, Sspon.05G0002470-2P, Sspon.04G0015220-1P, Sspon.03G0031540-1B, Sspon.01G0006130-2B, Sspon.06G0013120-2D, Sspon.05G0012250-1A, Sspon.04G0005450-1T, Sspon.03G0039720-1P, Sspon.02G0019930-1P, Sspon.01G0024480-1A, Sspon.06G0000170-3D, Sspon.06G0031070-1C, Sspon.01G0030240-1A, Sspon.04G0011110-1A, Sspon.06G0023740-1B, Sspon.02G0032640-1A, Sspon.04G0015220-4D, Sspon.03G0017470-3C,
Sspon.03G0017470-4D, Sspon.02G0026640-2B, Sspon.03G0025970-1P, Sspon.06G0000170-1P, Sspon.02G0027960-3C, Sspon.04G0013960-1A, Sspon.01G0061390-1D, Sspon.03G0022130-3D, Sspon.03G0023700-3C, Sspon.01G0003800-2B, Sspon.01G0048460-4P, Sspon.03G0025060-1A, Sspon.03G0029220-2C, Sspon.02G0032640-2T, Sspon.02G0019930-1A, Sspon.04G0015220-1A, Sspon.08G0001370-3C, Sspon.03G0022150-3C, Sspon.02G0021430-1T, Sspon.02G0016120-2B, Sspon.05G0018680-2B, Sspon.04G0019430-1A, Sspon.01G0003800-1P, Sspon.01G0057580-1D, Sspon.01G0029780-1P,
Sspon.03G0029220-1B, Sspon.01G0045730-1B, Sspon.06G0004410-1A, Sspon.01G0010560-1P, Sspon.06G0023740-2C, Sspon.01G0044610-2C, Sspon.02G0016120-1A, Sspon.08G0013500-2D, Sspon.02G0032640-2B, Sspon.03G0025900-1B, Sspon.08G0013500-1A, Sspon.03G0004930-1A, Sspon.01G0010560-3C, Sspon.01G0029780-1A, Sspon.03G0017470-1A, Sspon.02G0026640-1A, Sspon.02G0019930-2B, Sspon.01G0029780-2D, Sspon.04G0021780-1B, Sspon.05G0012250-1T, Sspon.01G0010560-2B, Sspon.01G0024480-2B, Sspon.05G0012250-4D, Sspon.06G0031070-2D, Sspon.03G0022130-2C,
Sspon.01G0003810-1T, Sspon.02G0027960-1A, Sspon.08G0027390-1C, Sspon.07G0022280-2C, Sspon.03G0025060-2B, Sspon.03G0023700-1A, Sspon.03G0025060-3C, Sspon.03G0031540-2C, Sspon.03G0017470-2B, Sspon.01G0024480-3C, Sspon.04G0013960-2B, Sspon.05G0006530-2P, Sspon.07G0002640-1A, Sspon.02G0026640-3C, Sspon.02G0016120-3D, Sspon.06G0023740-3D, Sspon.06G0004410-3D, Sspon.06G0000170-2C, Sspon.05G0002470-1P, Sspon.04G0019430-2D, Sspon.01G0048460-1P, Sspon.06G0013120-1A, Sspon.08G0027820-1D, Sspon.01G0030240-2D, Sspon.08G0001370-2B,
Sspon.08G0013500-2P, Sspon.04G0015220-3C, Sspon.01G0048460-1B, Sspon.02G0026640-4D, Sspon.04G0019430-1P, Sspon.05G0018680-3D, Sspon.03G0029220-1P, Sspon.07G0035880-1D, Sspon.01G0044610-1B, Sspon.08G0013500-1P, Sspon.04G0005450-4D, Sspon.05G0006530-2B, Sspon.03G0025970-2C, Sspon.01G0048460-3D, Sspon.02G0047510-1C, Sspon.05G0006530-4D, Sspon.04G0011110-2C, Sspon.07G0022280-1B, Sspon.03G0039720-2D, Sspon.01G0003800-3C, Sspon.08G0013590-1A, Sspon.06G0004410-2B, Sspon.05G0012250-3C, Sspon.04G0000380-2C, Sspon.05G0006530-1P,
Sspon.05G0002470-1A, Sspon.06G0000170-1A, Sspon.05G0002470-3D, Sspon.04G0005450-1A, Sspon.01G0062420-1D, Sspon.01G0061390-1P, Sspon.06G0000170-2P, Sspon.08G0030870-1D, Sspon.03G0039720-1C, Sspon.01G0010560-1A, Sspon.07G0002640-3C, Sspon.03G0025970-1B

Vesicle trafficking > post-Golgi trafficking > target membrane fusion > regulation (19):
Sspon.01G0022530-3D Sspon.06G0006760-3D Sspon.07G0004050-1A Sspon.05G0005230-1A Sspon.07G0004050-2B Sspon.01G0022530-2B Sspon.06G0006760-2C Sspon.06G0022450-1B Sspon.06G0033800-1D Sspon.06G0006720-2B Sspon.05G0005220-1A Sspon.02G0046320-1C Sspon.06G0006760-1A Sspon.07G0004050-1P Sspon.04G0008940-1A Sspon.04G0008940-2C Sspon.01G0022530-1P Sspon.06G0006720-1A Sspon.01G0022530-1A

Identifier: 22.3.5
Parent bin: Vesicle trafficking > post-Golgi trafficking
Child terms with annotated genes: Vesicle trafficking > post-Golgi trafficking > target membrane fusion > membrane fusion complexes (162); Vesicle trafficking > post-Golgi trafficking > target membrane fusion > regulation (19)
